Organism: Beggiatoa alba B18LD. Proteins placed by automatic annotation (unreviewed entries).

Sub-pathway: UDP-alpha-D-glucuronate from UDP-alpha-D-glucose
Step 1 of 1: UDP-glucose 6-dehydrogenase (EC 1.1.1.22). Genes: BegalDRAFT_0649 (I3CD68)
  UDP-alpha-D-glucose + 2 NAD(+) + H2O = UDP-alpha-D-glucuronate + 2 NADH + 3 H(+) [RHEA:23596]

Pathway: UDP-alpha-D-glucuronate biosynthesis (nucleotide-sugar biosynthesis) in Beggiatoa alba B18LD.
